UMP biosynthesis via salvage pathway in Allobosea thiooxidans

Class: Pyrimidine metabolism. Proteins placed by automatic annotation (unreviewed entries).

Sub-pathway: UMP from uracil
Step 1 of 1: uracil phosphoribosyltransferase (EC 2.4.2.9). Genes: upp (ARD30_09410, A0A0Q3L497)
  UMP + diphosphate = 5-phospho-alpha-D-ribose 1-diphosphate + uracil [RHEA:13017]
